A KEGG organism pathway
Organism: Neisseria animalis (Prokaryotes > Bacteria > Betaproteobacteria > Neisseria)
The steps and any description are KEGG's general ones. This genome's genes are matched to them by orthology.

## Reaction sequence 1
1) D-Fructose 6-phosphate => D-Glucosamine 6-phosphate. L-Glutamine + D-Fructose 6-phosphate <=> L-Glutamate + D-Glucosamine 6-phosphate (R00768, EC 2.6.1.16). Catalysed by glutamine---fructose-6-phosphate transaminase (isomerizing): glmS (D0T90_04490).
2) D-Glucosamine 6-phosphate <=> alpha-D-Glucosamine 1-phosphate. alpha-D-Glucosamine 1-phosphate <=> D-Glucosamine 6-phosphate (R02060, EC 5.4.2.10). Catalysed by phosphoglucosamine mutase: D0T90_07880.
3) alpha-D-Glucosamine 1-phosphate => N-Acetyl-alpha-D-glucosamine 1-phosphate. Acetyl-CoA + alpha-D-Glucosamine 1-phosphate <=> CoA + N-Acetyl-alpha-D-glucosamine 1-phosphate (R05332, EC 2.3.1.157). Catalysed by bifunctional UDP-N-acetylglucosamine pyrophosphorylase / glucosamine-1-phosphate N-acetyltransferase: glmU (D0T90_04485).
4) N-Acetyl-alpha-D-glucosamine 1-phosphate => UDP-N-acetyl-alpha-D-glucosamine. UTP + N-Acetyl-alpha-D-glucosamine 1-phosphate <=> Diphosphate + UDP-N-acetyl-alpha-D-glucosamine (R00416, EC 2.7.7.23). Catalysed by bifunctional UDP-N-acetylglucosamine pyrophosphorylase / glucosamine-1-phosphate N-acetyltransferase: glmU.
5) UDP-N-acetyl-alpha-D-glucosamine => UDP-N-acetyl-3-(1-carboxyvinyl)-D-glucosamine. Phosphoenolpyruvate + UDP-N-acetyl-alpha-D-glucosamine <=> UDP-N-acetyl-3-(1-carboxyvinyl)-D-glucosamine + Orthophosphate (R00660, EC 2.5.1.7). Catalysed by UDP-N-acetylglucosamine 1-carboxyvinyltransferase: murA (D0T90_05125).
6) UDP-N-acetyl-3-(1-carboxyvinyl)-D-glucosamine => UDP-N-acetylmuramate. UDP-N-acetylmuramate + NAD+ <=> UDP-N-acetyl-3-(1-carboxyvinyl)-D-glucosamine + NADH + H+ (R03191, EC 1.3.1.98). Catalysed by UDP-N-acetylmuramate dehydrogenase: D0T90_00525. Alternatively: UDP-N-acetylmuramate + NADP+ <=> UDP-N-acetyl-3-(1-carboxyvinyl)-D-glucosamine + NADPH + H+ (R03192, EC 1.3.1.98). Catalysed by UDP-N-acetylmuramate dehydrogenase: D0T90_00525.

## Reaction sequence 2
1) 1,6-Anhydro-N-acetyl-beta-muramate => N-Acetylmuramic acid 6-phosphate. ATP + 1,6-Anhydro-N-acetyl-beta-muramate + H2O <=> ADP + N-Acetylmuramic acid 6-phosphate (R12755, EC 2.7.1.170). Catalysed by anhydro-N-acetylmuramic acid kinase: D0T90_05945.
2) N-Acetylmuramic acid 6-phosphate => N-Acetylmuramate. N-Acetylmuramic acid 6-phosphate + H2O <=> N-Acetylmuramate + Orthophosphate (R11785, EC 3.1.3.105). Catalysed by N-acetyl-D-muramate 6-phosphate phosphatase: D0T90_09570.
3) N-Acetylmuramate => N-Acetylmuramic acid alpha-1-phosphate. N-Acetylmuramate + ATP <=> N-Acetylmuramic acid alpha-1-phosphate + ADP (R11024, EC 2.7.1.221). Catalysed by N-acetylmuramate 1-kinase: D0T90_03625.
4) N-Acetylmuramic acid alpha-1-phosphate => UDP-N-acetylmuramate. N-Acetylmuramic acid alpha-1-phosphate + UTP <=> UDP-N-acetylmuramate + Diphosphate (R11025, EC 2.7.7.99). Catalysed by N-acetyl-alpha-D-muramate 1-phosphate uridylyltransferase: D0T90_03480.

## Reaction sequence 3
1) alpha-D-Glucose => alpha-D-Glucose 6-phosphate. ATP + alpha-D-Glucose <=> ADP + alpha-D-Glucose 6-phosphate (R01786, EC 2.7.1.2). Catalysed by glucokinase: D0T90_07310.
2) alpha-D-Glucose 6-phosphate <=> D-Glucose 1-phosphate. D-Glucose 1-phosphate <=> alpha-D-Glucose 6-phosphate (R00959, EC 5.4.2.2). Catalysed by phosphomannomutase / phosphoglucomutase: D0T90_10280.
3) D-Glucose 1-phosphate <=> UDP-glucose. UTP + D-Glucose 1-phosphate <=> Diphosphate + UDP-glucose (R00289, EC 2.7.7.9). Catalysed by UTP--glucose-1-phosphate uridylyltransferase: galU (D0T90_02140).

## Further reactions
D-Mannose 6-phosphate <=> D-Mannose 1-phosphate (R01818, EC 5.4.2.8). Catalysed by phosphomannomutase / phosphoglucomutase: D0T90_10280.
UDP-glucose <=> UDP-alpha-D-galactose (R00291, EC 5.1.3.2). Catalysed by UDP-glucose 4-epimerase: galE (D0T90_08355).
N-Acetyl-D-glucosamine => N-Acetyl-alpha-D-glucosamine 1-phosphate. N-Acetyl-D-glucosamine + ATP <=> N-Acetyl-alpha-D-glucosamine 1-phosphate + ADP (R08968, EC 2.7.1.162, 2.7.1.-). Catalysed by N-acetylmuramate 1-kinase: D0T90_03625.
Chitobiose => N-Acetyl-D-glucosamine. Chitobiose + H2O <=> 2 N-Acetyl-D-glucosamine (R00022, EC 3.2.1.52). Catalysed by beta-N-acetylhexosaminidase: D0T90_07130.
alpha-D-Glucose 6-phosphate <=> beta-D-Fructose 6-phosphate (R02740, EC 5.3.1.9). Catalysed by glucose-6-phosphate isomerase: D0T90_05880, D0T90_07320.
alpha-D-Glucose 6-phosphate <=> D-Fructose 6-phosphate (R13199, EC 5.3.1.9). Catalysed by glucose-6-phosphate isomerase: D0T90_05880, D0T90_07320.
D-Glucose 1-phosphate => dTDP-glucose. dTTP + D-Glucose 1-phosphate <=> Diphosphate + dTDP-glucose (R02328, EC 2.7.7.24). Catalysed by glucose-1-phosphate thymidylyltransferase: rfbA (D0T90_03445).
D-Mannose => D-Mannose 6-phosphate. Protein N(pi)-phospho-L-histidine + D-Mannose <=> Protein histidine + D-Mannose 6-phosphate (R02630, EC 2.7.1.191). Catalysed by mannose PTS system EIIA component: D0T90_06210.
D-Fructose => D-Fructose 6-phosphate. ATP + D-Fructose <=> ADP + D-Fructose 6-phosphate (R00760, EC 2.7.1.4). Catalysed by fructokinase: D0T90_07800.

This pathway is Amino sugar and nucleotide sugar metabolism - Neisseria animalis.
KEGG pathway naq00520
Class: Metabolism > Glycan biosynthesis and metabolism

## Modules complete in this genome
UDP-Glc biosynthesis, Glc => UDP-Glc (M00549)
UDP-GlcNAc biosynthesis, prokaryotes, Fru-6P => UDP-GlcNAc (M00909)
UDP-MurNAc biosynthesis, Fru-6P => UDP-MurNAc (M00995)
UDP-MurNAc biosynthesis, anhMurNAc => UDP-MurNAc (M00996)
